Bacterial chemotaxis - Desemzia incerta
KEGG pathway dinc02030
Organism: Desemzia incerta (Prokaryotes > Bacteria > Bacilli > Desemzia)
Derived from the reference map by orthology, which does not show that the pathway is active here.
Class: Cellular Processes > Cell motility

[Interactions and regulation (reference wiring, genes placed by orthology)]
* Key: -> activation, -| inhibition, => induced expression, =| repressed expression, --- binding, -+- dissociation, ..> indirect effect, -/- lost interaction, ... state change.
* QNK01_01610 [cheA] -> QNK01_01600 [cheY]; QNK01_01620 [cheB] (phosphorylation)
* QNK01_01620 [cheB] -> QNK01_01640 [mcp] (demethylation, inhibition)
* QNK01_01640 [mcp] -> the complex of QNK01_01595 [cheW]/QNK01_01630 [cheW] + QNK01_01610 [cheA]
* QNK01_01600 [cheY] ..> the complex of fliY + fliM + fliG
* QNK01_01600 [cheY] -+- QNK01_01605 [cheC]
* QNK01_01605 [cheC] --- QNK01_01625 [cheD]
* QNK01_01625 [cheD] -> QNK01_01640 [mcp]
* the complex of fliY + fliM + fliG ..> the complex of QNK01_01470 [motA] + QNK01_01465 [motB]
* QNK01_01615 [cheR] -> QNK01_01640 [mcp] (methylation, inhibition)
* fliY -| QNK01_01600 [cheY] (dephosphorylation)
* D-Ribose -> QNK01_04895 [rbsB]

[Genes]
* QNK01_01640: methyl-accepting chemotaxis protein [K03406]
* QNK01_04895: D-ribose ABC transporter substrate-binding protein [K10439]
* QNK01_01610: chemotaxis protein CheA [K03407; EC 2.7.13.3]
* QNK01_01595: chemotaxis protein CheW [K03408]
* QNK01_01630: chemotaxis protein CheW [K03408]
* QNK01_01600: response regulator [K03413]
* QNK01_01605: chemotaxis protein CheC [K03410]
* QNK01_01620: chemotaxis response regulator protein-glutamate methylesterase [K03412; EC 3.1.1.61, 3.5.1.44]
* QNK01_01625: chemotaxis protein CheD [K03411; EC 3.5.1.44]
* QNK01_01615: protein-glutamate O-methyltransferase CheR [K00575; EC 2.1.1.80]
* fliG (QNK01_01515): flagellar motor switch protein FliG [K02410]
* fliM (QNK01_01590): flagellar motor switch protein FliM [K02416]
* fliY (QNK01_01585): flagellar motor switch phosphatase FliY [K02417]
* QNK01_01470: motility protein A [K02556]
* QNK01_01465: OmpA family protein [K02557]
